L-tryptophan biosynthesis in Kluyvera genomosp. 3

Class: Amino-acid biosynthesis. Proteins placed by automatic annotation (unreviewed entries).

Sub-pathway: L-tryptophan from chorismate
Step 1 of 5: anthranilate synthase (EC 4.1.3.27). Genes: GY169_13550 (A0A6G9RLD5)
  chorismate + L-glutamine = anthranilate + pyruvate + L-glutamate + H(+) [RHEA:21732]
Step 2 of 5: anthranilate phosphoribosyltransferase (EC 2.4.2.18); anthranilate synthase (EC 4.1.3.27). Genes: trpD (GY169_13555, A0A6G9RNA4)
  N-(5-phospho-beta-D-ribosyl)anthranilate + diphosphate = 5-phospho-alpha-D-ribose 1-diphosphate + anthranilate [RHEA:11768]
  chorismate + L-glutamine = anthranilate + pyruvate + L-glutamate + H(+) [RHEA:21732]
Step 4 of 5: indole-3-glycerol-phosphate synthase (EC 4.1.1.48); phosphoribosylanthranilate isomerase (EC 5.3.1.24). Genes: trpCF (GY169_13560, A0A6G9RM02)
  1-(2-carboxyphenylamino)-1-deoxy-D-ribulose 5-phosphate + H(+) = (1S,2R)-1-C-(indol-3-yl)glycerol 3-phosphate + CO2 + H2O [RHEA:23476]
  N-(5-phospho-beta-D-ribosyl)anthranilate = 1-(2-carboxyphenylamino)-1-deoxy-D-ribulose 5-phosphate [RHEA:21540]
Step 5 of 5: tryptophan synthase (EC 4.2.1.20). Genes: trpA (GY169_13570, A0A6G9RLI4), trpB (GY169_13565, A0A6G9RP86)
  (1S,2R)-1-C-(indol-3-yl)glycerol 3-phosphate + L-serine = D-glyceraldehyde 3-phosphate + L-tryptophan + H2O [RHEA:10532]
